GMP biosynthesis in Planomicrobium soli

Class: Purine metabolism. Proteins placed by automatic annotation (unreviewed entries).

Sub-pathway: GMP from XMP (L-Gln route)
Step 1 of 1: GMP synthase (glutamine-hydrolyzing) (EC 6.3.5.2). Genes: guaA (B0H99_1023, A0A2P8H539)
  XMP + L-glutamine + ATP + H2O = GMP + L-glutamate + AMP + diphosphate + 2 H(+) [RHEA:11680]
